Pathway: Mitophagy - yeast - Cryptococcus depauperatus
KEGG pathway cdep04139
Organism: Cryptococcus depauperatus (Eukaryotes > Fungi > Basidiomycetes > Tremellomycetes)
Derived from the reference map by orthology, which does not show that the pathway is active here.
Class: Cellular Processes > Transport and catabolism

Mitophagy, which refers to the selective elimination of impaired or excessive mitochondria, is considered to be the main mechanism for mitochondria quality and quantity control. In yeast, oxidative stress or inhibition of TOR induces expression of Agt32, the indispensable mitochondrial outer membrane receptor. Direct phosphorylation of Atg32 by CK2 triggers mitophagy, and two mitogen-activated protein kinase (MAPK) signal transduction pathways are also important in this process. Atg11 is an adaptor protein for selective autophagy, and recruits the cargo to the phagophore assembly site (PAS), where the autophagosome is generated. Then Atg32-Atg8 interaction enhances the formation of the autophagosome surrounding the mitochondria, which finally fuses with vacuoles for degradation. Atg32-Atg11 interaction may also be regulated by Yme1-mediated processing of Atg32, as well as by mitochondrial fission machinery. Some factors have been suggested to positively or negatively regulate the mitophagy via different mechanisms, including Atg1, Atg33, Mss4, Fmc1, Mdm38, Mip1, and Ubp3-Bre5 deubiquitination complex.

Interactions and regulation (reference wiring, genes placed by orthology)
* Sirolimus (JAN/USAN/INN) is linked to L203_106373 (relation type not given).
* L203_106373 activates the complex of L203_101755 + L203_100740.
* L203_100619 activates L203_104551 by phosphorylation.
* L203_104551 activates L203_102087 by phosphorylation.
* L203_102087 activates L203_102877 by phosphorylation.
* L203_104894 activates L203_105957 by phosphorylation.
* L203_105957 indirectly activates L203_102979/L203_102022/L203_102286.
* L203_102248 activates L203_105747.
* L203_105747 activates L203_103869.
* L203_102533 activates L203_105747.

Genes
* L203_103655 (91087865): (RefSeq) uncharacterized protein [K00889; EC 2.7.1.68]
* L203_104187 (91088397): DNA polymerase gamma 1 [K02332; EC 2.7.7.7]
* L203_100619 (91084834): (RefSeq) uncharacterized protein [K02677; EC 2.7.11.13]
* L203_102979 (91087190): (RefSeq) casein kinase II subunit alpha [K03097; EC 2.7.11.1]
* L203_102022 (91086234): casein kinase II subunit beta [K03115]
* L203_102286 (91086498): casein kinase II subunit beta [K03115]
* L203_105957 (91090165): (RefSeq) mitogen-activated protein kinase HOG1 [K04441; EC 2.7.11.24]
* L203_102877 (91087088): (RefSeq) uncharacterized protein [K04464; EC 2.7.11.24]
* L203_106373 (91090581): (RefSeq) uncharacterized protein [K07203; EC 2.7.11.1]
* L203_102670 (91086881): (RefSeq) serine\/threonine-protein kinase ATG1 [K08269; EC 2.7.11.1]
* L203_102087 (91086299): (RefSeq) uncharacterized protein [K08294; EC 2.7.12.2]
* L203_103869 (91088079): (RefSeq) uncharacterized protein [K08330]
* L203_104753 (91088963): (RefSeq) uncharacterized protein [K08341]
* L203_105008 (91089217): ATP-dependent metalloprotease [K08955; EC 3.4.24.-]
* L203_101755 (91085968): small nuclear ribonucleoprotein D3 [K11088]
* L203_104894 (91089103): (RefSeq) uncharacterized protein [K11227; EC 2.7.12.2]
* L203_104551 (91088761): (RefSeq) uncharacterized protein [K11229; EC 2.7.11.25]
* L203_100740 (91084954): paired amphipathic helix protein Sin3a [K11644]
* L203_104430 (91088640): ubiquitin carboxyl-terminal hydrolase 10 [K11841; EC 3.4.19.12]
* L203_105747 (91089956): (RefSeq) uncharacterized protein [K17065; EC 3.6.5.5]
* L203_102533 (91086745): mitochondrial distribution and morphology protein 12 [K17765]
* L203_100510 (91084726): mitochondrial proton/calcium exchanger protein [K17800]
* L203_102248 (91086460): mitochondrial fission 1 protein [K17969]
* L203_105791 (91090000): protein phosphatase PTC6 [K19708; EC 3.1.3.16, 3.1.3.43]
